Paraburkholderia_fungorum_MAG_04_testmultiplegenomes (TheMEMOLab/SalmonMicrobialGenomeAtlas_SMGA): Tyrosine metabolism
Organism: Paraburkholderia fungorum
16 reactions and 44 genes.

reaction | equation | compartment | EC | gene rule | PMID
3,4-dihydroxyphenylacetate 2,3-dioxygenase | (3,4-dihydroxyphenyl)acetate + O2 => 5-Carboxymethyl-2-hydroxymuconate semialdehyde + H+ | cytosol | 1.13.11.15 | Paraburkholderia_fungorum_MAG_04__testmultiplegenomes.RAST.CDS.5659 | -
4 carboxy 2 hydroxymuconate 6 semialdehyde dehydrogenase | 5-Carboxymethyl-2-hydroxymuconate semialdehyde + H2O + NAD+ => 5-Carboxymethyl-2-hydroxymuconate + 2 H+ + NADH | cytosol | - | Paraburkholderia_fungorum_MAG_04__testmultiplegenomes.RAST.CDS.5660 | -
5 carboxymethyl 2 hydroxymuconate delta isomerase | 5-Carboxymethyl-2-hydroxymuconate <=> 5-Carboxy-2-oxohept-3-enedioate | cytosol | - | Paraburkholderia_fungorum_MAG_04__testmultiplegenomes.RAST.CDS.5658 | -
5 carboxy 2 oxohept 3 enedioate decarboxylation | 5-Carboxy-2-oxohept-3-enedioate + H+ => 2-Hydroxyhepta-2-4-dienedioate + CO2 | cytosol | - | (Paraburkholderia_fungorum_MAG_04__testmultiplegenomes.RAST.CDS.5662 or Paraburkholderia_fungorum_MAG_04__testmultiplegenomes.RAST.CDS.5661) or (Paraburkholderia_fungorum_MAG_04__testmultiplegenomes.RAST.CDS.5661 or Paraburkholderia_fungorum_MAG_04__testmultiplegenomes.RAST.CDS.5662) | -
2-hydroxyhepta-2,4-diene-1,7-dioate isomerase | 2-Hydroxyhepta-2-4-dienedioate <=> 2-Oxohept-3-ene-1,7-dioate | cytosol | - | Paraburkholderia_fungorum_MAG_04__testmultiplegenomes.RAST.CDS.5661 or Paraburkholderia_fungorum_MAG_04__testmultiplegenomes.RAST.CDS.5662 | -
2-oxo-hept-3-ene-1,7-dioate hydratase | 2-Oxohept-3-ene-1,7-dioate + H2O => 2,4-Dihydroxyhept-2-enedioate | cytosol | 4.2.1.- | Paraburkholderia_fungorum_MAG_04__testmultiplegenomes.RAST.CDS.5657 | -
2,4-dihydroxyhept-2-ene-1,7-dioic acid aldolase | 2,4-Dihydroxyhept-2-enedioate => Pyruvate + Succinic semialdehyde | cytosol | 4.1.2, 4.1.2.52 | Paraburkholderia_fungorum_MAG_04__testmultiplegenomes.RAST.CDS.5656 | -
Fumarylacetoacetase | 4-fumarylacetoacetate(2-) + H2O => Acetoacetate + Fumarate + H+ | cytosol | 3.7.1.2 | Paraburkholderia_fungorum_MAG_04__testmultiplegenomes.RAST.CDS.4193 or (Paraburkholderia_fungorum_MAG_04__testmultiplegenomes.RAST.CDS.5460 or Paraburkholderia_fungorum_MAG_04__testmultiplegenomes.RAST.CDS.6423 or Paraburkholderia_fungorum_MAG_04__testmultiplegenomes.RAST.CDS.6324 or Paraburkholderia_fungorum_MAG_04__testmultiplegenomes.RAST.CDS.7593 or Paraburkholderia_fungorum_MAG_04__testmultiplegenomes.RAST.CDS.5485 or Paraburkholderia_fungorum_MAG_04__testmultiplegenomes.RAST.CDS.8382 or Paraburkholderia_fungorum_MAG_04__testmultiplegenomes.RAST.CDS.819 or Paraburkholderia_fungorum_MAG_04__testmultiplegenomes.RAST.CDS.5447 or Paraburkholderia_fungorum_MAG_04__testmultiplegenomes.RAST.CDS.456 or Paraburkholderia_fungorum_MAG_04__testmultiplegenomes.RAST.CDS.1402) | -
Arogenate dehydrogenase (NAD+) | L-Arogenate + NAD+ <=> CO2 + NADH + L-tyrosine | cytosol | - | Paraburkholderia_fungorum_MAG_04__testmultiplegenomes.RAST.CDS.4911 | -
Tyrosine Transaminase | 2-Oxoglutarate + L-tyrosine <=> 3-(4-hydroxyphenyl)pyruvate + L-glutamate | cytosol | 2.6.1.1, 2.6.1.5, 2.6.1.57 | (Paraburkholderia_fungorum_MAG_04__testmultiplegenomes.RAST.CDS.5832 or Paraburkholderia_fungorum_MAG_04__testmultiplegenomes.RAST.CDS.4475) or Paraburkholderia_fungorum_MAG_04__testmultiplegenomes.RAST.CDS.5832 or Paraburkholderia_fungorum_MAG_04__testmultiplegenomes.RAST.CDS.5832 or (Paraburkholderia_fungorum_MAG_04__testmultiplegenomes.RAST.CDS.870 or Paraburkholderia_fungorum_MAG_04__testmultiplegenomes.RAST.CDS.5832 or Paraburkholderia_fungorum_MAG_04__testmultiplegenomes.RAST.CDS.8272 or Paraburkholderia_fungorum_MAG_04__testmultiplegenomes.RAST.CDS.3077 or Paraburkholderia_fungorum_MAG_04__testmultiplegenomes.RAST.CDS.1578 or Paraburkholderia_fungorum_MAG_04__testmultiplegenomes.RAST.CDS.2808 or Paraburkholderia_fungorum_MAG_04__testmultiplegenomes.RAST.CDS.5716 or Paraburkholderia_fungorum_MAG_04__testmultiplegenomes.RAST.CDS.1522 or Paraburkholderia_fungorum_MAG_04__testmultiplegenomes.RAST.CDS.8176 or Paraburkholderia_fungorum_MAG_04__testmultiplegenomes.RAST.CDS.2293 or Paraburkholderia_fungorum_MAG_04__testmultiplegenomes.RAST.CDS.6907 or Paraburkholderia_fungorum_MAG_04__testmultiplegenomes.RAST.CDS.4437 or Paraburkholderia_fungorum_MAG_04__testmultiplegenomes.RAST.CDS.2482) or ((Paraburkholderia_fungorum_MAG_04__testmultiplegenomes.RAST.CDS.4295 or Paraburkholderia_fungorum_MAG_04__testmultiplegenomes.RAST.CDS.6318) and Paraburkholderia_fungorum_MAG_04__testmultiplegenomes.RAST.CDS.4910) | -
4-Hydroxyphenylpyruvate:Oxygen Oxidoreductase | 3-(4-hydroxyphenyl)pyruvate + O2 => CO2 + homogentisate | cytosol | 1.13.11.27 | Paraburkholderia_fungorum_MAG_04__testmultiplegenomes.RAST.CDS.6167 or Paraburkholderia_fungorum_MAG_04__testmultiplegenomes.RAST.CDS.9171 or Paraburkholderia_fungorum_MAG_04__testmultiplegenomes.RAST.CDS.5105 | -
Homogentisate:Oxygen 1, 2-Oxidoreductase (Decyclizing) | homogentisate + O2 => 4-maleylacetoacetate + H+ | cytosol | 1.13.11.5 | Paraburkholderia_fungorum_MAG_04__testmultiplegenomes.RAST.CDS.4192 | -
prephenate dehydrogenase | NAD+ + Prephenate => 3-(4-hydroxyphenyl)pyruvate + CO2 + NADH | cytosol | 1.3.1.12 | Paraburkholderia_fungorum_MAG_04__testmultiplegenomes.RAST.CDS.4911 or Paraburkholderia_fungorum_MAG_04__testmultiplegenomes.RAST.CDS.4912 | -
PrephenateNADP+ oxidoreductase(decarboxylating) | NADP+ + Prephenate => 3-(4-hydroxyphenyl)pyruvate + CO2 + NADPH | cytosol | 1.3.1.13 | Paraburkholderia_fungorum_MAG_04__testmultiplegenomes.RAST.CDS.4911 | -
S-Formylglutathione Hydralase | S-formylglutathionate(1-) + H2O => Formate + Reduced glutathione + H+ | cytosol | - | Paraburkholderia_fungorum_MAG_04__testmultiplegenomes.RAST.CDS.6978 or Paraburkholderia_fungorum_MAG_04__testmultiplegenomes.RAST.CDS.8669 | -
Tyramine:Oxygen Oxidoreductase (Deaminating) (Flavin-Containing) (Cytosol) | H2O + O2 + Tyramine => (4-hydroxyphenyl)acetaldehyde + Hydrogen peroxide + Ammonium | cytosol | 1.4.3.21, 1.4.3.22, 1.4.3.4 | Paraburkholderia_fungorum_MAG_04__testmultiplegenomes.RAST.CDS.2530 | -